Homologous recombination - Lycorma delicatula (spotted lanternfly)
KEGG pathway lda03440
Organism: Lycorma delicatula (spotted lanternfly) (Eukaryotes > Animals > Insects > other Insecta)
Genes are placed on KEGG's reference pathway by orthology. The organism may not use every step.
Only part of this genome's gene assignments is listed here.
Class: Genetic Information Processing > Replication and repair

Interactions and regulation (reference wiring, genes placed by orthology)
  Key: -> activation, -| inhibition, => induced expression, =| repressed expression, --- binding, -+- dissociation, ..> indirect effect, -/- lost interaction, ... state change.
  rad50 --- mre11
  142323195 [BRIP1] --- mus101
  142323731 [BABAM] --- 142321458 [BRE]; 142319571 [BRCC3]

Genes
  PNPase (142325418): (RefSeq) polyribonucleotide nucleotidyltransferase 1 [K00962; EC 2.7.7.8]
  Cdk1 (142327680): cyclin-dependent kinase 1 [K02087; EC 2.7.11.22, 2.7.11.23]
  142330717: cyclin-dependent kinase 2 [K02206; EC 2.7.11.22]
  Mcm5 (142325370): DNA replication licensing factor MCM5 [K02209; EC 5.6.2.3]
  Mcm7 (142333195): DNA replication licensing factor MCM7 [K02210; EC 5.6.2.3]
  dpa (142321681): DNA replication licensing factor MCM4 [K02212; EC 5.6.2.3]
  grp (142326181): serine/threonine-protein kinase CHEK1 [K02216; EC 2.7.11.1]
  PolD1 (142319181): DNA polymerase delta subunit 1 [K02327; EC 2.7.7.7]
  Mcm2 (142327360): DNA replication licensing factor MCM2 [K02540; EC 5.6.2.3]
  Mcm3 (142324632): DNA replication licensing factor MCM3 [K02541; EC 5.6.2.3]
  Mcm6 (142324132): DNA replication licensing factor MCM6 [K02542; EC 5.6.2.3]
  Rad1 (142327412): cell cycle checkpoint protein [K02830; EC 3.1.11.2]
  mtSSB (142332085): single-strand DNA-binding protein [K03111]
  Top3alpha (142329995): DNA topoisomerase III [K03165; EC 5.6.2.1]
  Top3beta (142332061): DNA topoisomerase III [K03165; EC 5.6.2.1]
  142325976: DNA polymerase delta subunit 3 [K03504]
  spn-A (142325842): DNA repair protein RAD51 [K04482]
  tefu (142334188): serine-protein kinase ATM [K04728; EC 2.7.11.1]
  mei-41 (142323373): serine/threonine-protein kinase ATR [K06640; EC 2.7.11.1]
  142323872: serine/threonine-protein kinase CHEK2 [K06641; EC 2.7.11.1]
  142323836: cell cycle checkpoint protein [K06662]
  RPA1 (142321773): replication factor A1 [K07466]
  Mlh1 (142323556): DNA mismatch repair protein MLH1 [K08734]
  Msh6 (142327518): DNA mismatch repair protein MSH6 [K08737]
  mus81 (142327718): crossover junction endonuclease MUS81 [K08991; EC 3.1.22.-]
  142321421: ubiquitin-conjugating enzyme E2 N [K10580; EC 2.3.2.23]
  HERC2 (142328406): E3 ubiquitin-protein ligase HERC2 [K10595; EC 2.3.2.26]
  142330308: E3 ubiquitin-protein ligase RAD18 [K10627; EC 2.3.2.27]
  142328429: uncharacterized protein LOC142328429 [K10683]
  Uev1A (142327120): ubiquitin-conjugating enzyme E2 variant [K10704]
  mus101 (142321807): topoisomerase (DNA) II binding protein 1 [K10728]
  142333727: replication factor A3 [K10740]
  Dna2 (142325448): DNA replication ATP-dependent helicase/nuclease Dna2 [K10742; EC 5.6.2.3, 3.1.-.-]
  DNAlig1 (142324153): DNA ligase 1 [K10747; EC 6.5.1.1, 6.5.1.6, 6.5.1.7]
  mre11 (142334191): double-strand break repair protein MRE11 [K10865]
  rad50 (142331108): DNA repair protein RAD50 [K10866; EC 3.6.-.-]
  142328407: RAD51-like protein 2 [K10870]
  Rad51D (142322940): RAD51-like protein 3 [K10871]
  okr (142328820): DNA repair and recombination protein RAD54 and RAD54-like protein [K10875; EC 5.6.2.-]
  142321063: DNA repair and recombination protein RAD54B [K10877; EC 5.6.2.-]
  Xrcc2 (142327642): DNA-repair protein XRCC2 [K10879]
  142327349: DNA-repair protein XRCC3 [K10880]
  Sem1 (142330309): (RefSeq) suppressor of exocyst mutations 1 [K10881]
  Blm (142324041): bloom syndrome protein [K10901; EC 5.6.2.4]
  RecQ5 (142327436): ATP-dependent DNA helicase Q5 [K10902; EC 5.6.2.4]
  Hus1-like (142331561): HUS1 checkpoint protein [K10903]
  Rad9 (142334296): cell cycle checkpoint control protein RAD9A [K10994; EC 3.1.11.2]
  142334383: histone H2A [K11251]
  142334422: histone H2A [K11251]
  pds5 (142317256): sister chromatid cohesion protein PDS5 [K11267]
  142334363: histone H1-like [K11275]
  142334364: histone H1-like [K11275]
  142334365: histone H1-like [K11275]
  142334367: histone H1-like [K11275]
  142334370: histone H1-like [K11275]
  142334418: histone H1-like [K11275]
  142319571: BRCA1/BRCA2-containing complex subunit 3 [K11864; EC 3.4.19.-]
  142321458: BRCA1-A complex subunit BRE [K12173]
  Pif1 (142317510): ATP-dependent DNA helicase PIF1 [K15255; EC 5.6.2.3]
  Gen (142329165): holliday junction resolvase GEN1/YEN1 [K15338; EC 3.1.-.-]
  142323195: fanconi anemia group J protein [K15362; EC 5.6.2.3]
  142323731: BRISC and BRCA1-A complex member 1 [K20776]
  142319643: E3 SUMO-protein ligase NSE2 [K22756; EC 2.3.2.-]
  142318376: fidgetin-like protein 1 [K22766; EC 5.6.2.-]
  SMC5 (142323689): structural maintenance of chromosomes protein 5 [K22803]
  142331758: non-structural maintenance of chromosomes element 1 [K22817; EC 2.3.2.27]
  142328815: non-structural maintenance of chromosomes element 3 [K22823]
  142322926: zinc finger SWIM domain-containing protein 7 [K25770]
